One subsystem of phaeogem Laminaria digitata MALE, a genome-scale metabolic model of Laminaria digitata: 6 reactions and 30 genes.

- malonyl-CoA + α-linolenoyl-CoA + H+ => (11Z,14Z,17Z)-3-oxoicosatrienoyl-CoA + CoA + CO2 in the cytosol. RXN-13441, encoded by (L_digitata_M_contig2468_1_1) or (L_digitata_M_contig8405_2_1) or (L_digitata_M_contig44386_1_1) or (L_digitata_M_contig1799_1_1) or (L_digitata_M_contig32689_1_1 and L_digitata_M_contig67072_2_1 and L_digitata_M_contig67072_1_1 and L_digitata_M_contig34641_1_1 and L_digitata_M_contig100659_2_1 and L_digitata_M_contig44386_1_1) or (L_digitata_M_contig32887_3_1 and L_digitata_M_contig47096_1_1) or (L_digitata_M_contig24280_1_1) or (L_digitata_M_contig4669_1_2) or (L_digitata_M_contig149279_1_1 and L_digitata_M_contig32887_3_1 and L_digitata_M_contig47096_1_1 and L_digitata_M_contig24280_1_1) or (L_digitata_M_contig100659_2_1 and L_digitata_M_contig34641_1_1 and L_digitata_M_contig44386_1_1) or (L_digitata_M_contig149279_1_1 and L_digitata_M_contig32887_3_1 and L_digitata_M_contig47096_1_1) or (L_digitata_M_contig67072_1_1 and L_digitata_M_contig67072_2_1 and L_digitata_M_contig32689_1_1) or (L_digitata_M_contig149279_1_1) or (L_digitata_M_contig100659_2_1) or (L_digitata_M_contig2468_1_1 and L_digitata_M_contig1799_1_1) or (L_digitata_M_contig34641_1_1) or (L_digitata_M_contig70185_1_1) or (L_digitata_M_contig67072_1_1) or (L_digitata_M_contig32689_1_1) or (L_digitata_M_contig67072_2_1).
- (11Z,14Z,17Z)-3-oxoicosatrienoyl-CoA + NAD(P)H + H+ => (3R,11Z,14Z,17Z)-3-hydroxyicosatrienoyl-CoA + NAD(P)+ in the cytosol. RXN-12994, encoded by (L_digitata_M_contig137044_1_1 and L_digitata_M_contig102354_1_1) or (L_digitata_M_contig2715_2_2) or (L_digitata_M_contig31575_1_1 and L_digitata_M_contig9129_1_1) or (L_digitata_M_contig31575_1_1) or (L_digitata_M_contig9129_1_1) or (L_digitata_M_contig52129_1_1).
- (3R,11Z,14Z,17Z)-3-hydroxyicosatrienoyl-CoA => (2E,11Z,14Z,17Z)-icosatetraenoyl-CoA + H2O in the cytosol. RXN-13001, encoded by (L_digitata_M_contig11946_1_1) or (L_digitata_M_contig61052_2_1) or (L_digitata_M_contig71218_1_1).
- (2E,11Z,14Z,17Z)-icosatetraenoyl-CoA + NADH + H+ => (11Z,14Z,17Z)-icosatrienoyl-CoA + NAD+ in the cytosol. RXN-12997, encoded by (L_digitata_M_contig60999_1_1) or (L_digitata_M_contig4433_1_1).
- a [glycerolipid]-(11Z,14Z,17Z)-icosatrienoate + dioxygen + 2 a ferrocytochrome b5 + 2 H+ => a [glycerolipid]-(8Z,11Z,14Z,17Z)-icosatetraenoate + 2 H2O + 2 a ferricytochrome b5 in the cytosol. RXN-16101, encoded by L_digitata_M_contig32590_1_2.
- dioxygen + 2 a ferrocytochrome b5 + 2 H+ + a [glycerolipid]-(8Z,11Z,14Z,17Z)-icosatetraenoate => a [glycerolipid]-(5Z,8Z,11Z,14Z,17Z)-icosapentaenoate + 2 H2O + 2 a ferricytochrome b5 in the cytosol. eicosatetraenoate delta5 desaturase, encoded by (L_digitata_M_contig34667_1_1 and L_digitata_M_contig84487_1_1) or (L_digitata_M_contig50107_3_1).

Subsystem: icosapentaenoate biosynthesis V (8-desaturase, lower eukaryotes)